Carbon fixation in photosynthetic organisms - Acidilobus saccharovorans
KEGG pathway asc00710
Organism: Acidilobus saccharovorans (Prokaryotes > Archaea > Thermoproteota > Acidilobus)
Genes are placed on KEGG's reference pathway by orthology. The organism may not use every step.
Only part of this genome's gene assignments is listed here.
Class: Metabolism > Energy metabolism

## Reactions
* 3-Phospho-D-glycerate => 3-Phospho-D-glyceroyl phosphate. ATP + 3-Phospho-D-glycerate <=> ADP + 3-Phospho-D-glyceroyl phosphate (R01512, EC 2.7.2.3). Catalysed by phosphoglycerate kinase: ASAC_0891, ASAC_1387.
* 3-Phospho-D-glyceroyl phosphate => D-Glyceraldehyde 3-phosphate. D-Glyceraldehyde 3-phosphate + Orthophosphate + NAD+ <=> 3-Phospho-D-glyceroyl phosphate + NADH + H+ (R01061, EC 1.2.1.59). Catalysed by glyceraldehyde-3-phosphate dehydrogenase (NAD(P)+) (phosphorylating): ASAC_0892.
* 3-Phospho-D-glyceroyl phosphate => D-Glyceraldehyde 3-phosphate. D-Glyceraldehyde 3-phosphate + Orthophosphate + NADP+ <=> 3-Phospho-D-glyceroyl phosphate + NADPH + H+ (R01063, EC 1.2.1.59). Catalysed by glyceraldehyde-3-phosphate dehydrogenase (NAD(P)+) (phosphorylating): ASAC_0892.
* D-Glyceraldehyde 3-phosphate <=> Glycerone phosphate (R01015, EC 5.3.1.1). Catalysed by triosephosphate isomerase (TIM): ASAC_1230.
* D-Glyceraldehyde 3-phosphate + Glycerone phosphate => D-Fructose 1,6-bisphosphate. D-Fructose 1,6-bisphosphate <=> Glycerone phosphate + D-Glyceraldehyde 3-phosphate (R01068, EC 4.1.2.13). Catalysed by fructose-bisphosphate aldolase, class I: ASAC_0029.
* D-Erythrose 4-phosphate + Glycerone phosphate => Sedoheptulose 1,7-bisphosphate. Sedoheptulose 1,7-bisphosphate <=> Glycerone phosphate + D-Erythrose 4-phosphate (R01829, EC 4.1.2.13). Catalysed by fructose-bisphosphate aldolase, class I: ASAC_0029.
* D-Ribose 5-phosphate <=> D-Ribulose 5-phosphate (R01056, EC 5.3.1.6). Catalysed by ribose 5-phosphate isomerase A: ASAC_1049.
* Oxaloacetate => (S)-Malate. (S)-Malate + NAD+ <=> Oxaloacetate + NADH + H+ (R00342, EC 1.1.1.37). Catalysed by malate dehydrogenase: ASAC_0288.
* Pyruvate => Phosphoenolpyruvate. ATP + Pyruvate + Orthophosphate <=> AMP + Phosphoenolpyruvate + Diphosphate (R00206, EC 2.7.9.1). Catalysed by pyruvate, orthophosphate dikinase: ASAC_0739.
